Pathway: Folate transport and metabolism - Thauera humireducens Piv1
KEGG pathway thau04981
Organism: Thauera humireducens Piv1 (Prokaryotes > Bacteria > Betaproteobacteria > Thauera)
Projected from a reference pathway through KEGG orthologs, so not all of it need apply to this organism.
Class: Organismal Systems > Digestive system

Genes:
dhfrIII (C4PIVTH_2239): Dihydrofolate reductase type 3 [K00287; EC 1.5.1.3]
glyA (C4PIVTH_2425): serine hydroxymethyltransferase [K00600; EC 2.1.2.1]
thyA (C4PIVTH_2240): thymidylate synthase [K00560; EC 2.1.1.45]
metH (C4PIVTH_1045): cobalamin-dependent methionine synthase [K00548; EC 2.1.1.13]
